Pathway: Selenocompound metabolism - Arthrobacter koreensis
KEGG pathway ako00450
Organism: Arthrobacter koreensis (Prokaryotes > Bacteria > Actinomycetota > Arthrobacter)
Derived from the reference map by orthology, which does not show that the pathway is active here.
Only part of this genome's gene assignments is listed here.
Class: Metabolism > Metabolism of other amino acids

## Reactions
L-Selenocysteine => L-Selenocystathionine. O-Phosphorylhomoserine + L-Selenocysteine <=> L-Selenocystathionine + Orthophosphate (R04944, EC 2.5.1.48). Catalysed by cystathionine gamma-synthase: N9A08_12695.
L-Selenomethionine => Selenomethionyl-tRNA(Met). ATP + L-Selenomethionine + tRNA(Met) <=> AMP + Diphosphate + Selenomethionyl-tRNA(Met) (R04773, EC 6.1.1.10). Catalysed by methionyl-tRNA synthetase: metG (N9A08_10290).
L-Selenocysteine => L-Selenocystathionine. O-Succinyl-L-homoserine + L-Selenocysteine <=> L-Selenocystathionine + Succinate (R04946, EC 2.5.1.48). Catalysed by cystathionine gamma-synthase: N9A08_12695.
Selenite => Hydrogen selenide. Hydrogen selenide + 3 NADP+ + 3 H2O <=> Selenite + 3 NADPH + 5 H+ (R03596, EC 1.8.1.9). Catalysed by thioredoxin reductase (NADPH): trxB (N9A08_16175).
Methylselenic acid => Methaneselenol. 2 NADPH + 2 H+ + Methylselenic acid <=> 2 NADP+ + 2 H2O + Methaneselenol (R09372, EC 1.8.1.9). Catalysed by thioredoxin reductase (NADPH): trxB.
